Cell cycle organisation > DNA replication > elongation > DNA-tracking platform > PCNA sliding clamp loader complex > component RFC3
Saccharum spontaneum, MapMan bin assignment (PLAZA 5.0)

Identifier: 13.2.3.4.2.3
Parent bin: Cell cycle organisation > DNA replication > elongation > DNA-tracking platform > PCNA sliding clamp loader complex

Genes assigned to this bin (3):
- Sspon.01G0030130-1A
- Sspon.01G0030130-1P
- Sspon.01G0030130-2P
